Organism: Tripterygium wilfordii
Source: MapMan bin assignment (PLAZA 5.0)

Synthase (1):
TWI75G1265

MapMan bin: Lipid metabolism > glycerolipid biosynthesis > phosphatidylserine > base-exchange pathway
Identifier: 5.2.6.1
Parent bin: Lipid metabolism > glycerolipid biosynthesis > phosphatidylserine
Child terms with annotated genes: Lipid metabolism > glycerolipid biosynthesis > phosphatidylserine > base-exchange pathway > base-exchange-type phosphatidylserine synthase (1)
